# Glycine, serine and threonine metabolism - Pseudomonas cremoricolorata
KEGG pathway psw00260
Organism: Pseudomonas cremoricolorata (Prokaryotes > Bacteria > other Gammaproteobacteria > Pseudomonas)
Genes are placed on KEGG's reference pathway by orthology. The organism may not use every step.
Class: Metabolism > Amino acid metabolism

Serine is derived from 3-phospho-D-glycerate, an intermediate of glycolysis, and glycine is derived from serine. Threonine is an essential amino acid, which animals cannot synthesize. In bacteria and plants, threonine is derived from aspartate.

[Betaine degradation, bacteria, betaine => pyruvate (module M00975, complete in this genome)]
(1) Betaine => N,N-Dimethylglycine. Betaine + NADH + H+ + Oxygen <=> N,N-Dimethylglycine + NAD+ + Formaldehyde + H2O (R13016, EC 1.14.13.251). Catalysed by glycine betaine monooxygenase A: LK03_04125; glycine betaine monooxygenase B: LK03_04120.
(2) N,N-Dimethylglycine => Sarcosine. N,N-Dimethylglycine + 2 Oxidized ferredoxin + H2O <=> Sarcosine + Formaldehyde + 2 Reduced ferredoxin + 2 H+ (R13028, EC 1.5.7.3). Catalysed by N,N-dimethylglycine/sarcosine dehydrogenase: LK03_04145; N,N-dimethylglycine/sarcosine dehydrogenase ferredoxin subunit: LK03_04140; N,N-dimethylglycine/sarcosine catabolism electron transfer flavoprotein subunit alpha: LK03_04135; N,N-dimethylglycine/sarcosine catabolism electron transfer flavoprotein subunit beta: LK03_04130.
(3) Sarcosine => Glycine. Sarcosine + H2O + Oxygen <=> Glycine + Formaldehyde + Hydrogen peroxide (R00610, EC 1.5.3.1). Catalysed by sarcosine oxidase, subunit alpha: LK03_04085; sarcosine oxidase, subunit beta: LK03_04095; sarcosine oxidase, subunit delta: LK03_04090; sarcosine oxidase, subunit gamma: LK03_04080. Alternatively: Sarcosine + Tetrahydrofolate + Oxygen <=> Glycine + 5,10-Methylenetetrahydrofolate + Hydrogen peroxide (R12967, EC 1.5.3.24). Catalysed by sarcosine oxidase, subunit alpha: LK03_04085; sarcosine oxidase, subunit beta: LK03_04095; sarcosine oxidase, subunit delta: LK03_04090; sarcosine oxidase, subunit gamma: LK03_04080. Alternatively: Sarcosine + 2 Oxidized ferredoxin + H2O <=> Glycine + Formaldehyde + 2 Reduced ferredoxin + 2 H+ (R13029, EC 1.5.7.3). Catalysed by N,N-dimethylglycine/sarcosine dehydrogenase: LK03_04145; N,N-dimethylglycine/sarcosine dehydrogenase ferredoxin subunit: LK03_04140; N,N-dimethylglycine/sarcosine catabolism electron transfer flavoprotein subunit alpha: LK03_04135; N,N-dimethylglycine/sarcosine catabolism electron transfer flavoprotein subunit beta: LK03_04130.
(4) Glycine <=> L-Serine. 5,10-Methylenetetrahydrofolate + Glycine + H2O <=> Tetrahydrofolate + L-Serine (R00945, EC 2.1.2.1). Catalysed by glycine hydroxymethyltransferase: glyA (LK03_08995), glyA (LK03_04100).
(5) L-Serine => Pyruvate. L-Serine <=> Pyruvate + Ammonia (R00220, EC 4.3.1.17, 4.3.1.19). Catalysed by L-serine dehydratase: LK03_19100, LK03_04200; threonine dehydratase: LK03_04890; L-serine/L-threonine ammonia-lyase: LK03_17360.

[Threonine biosynthesis, aspartate => homoserine => threonine (module M00018, complete in this genome)]
(1) L-Aspartate => 4-Phospho-L-aspartate. ATP + L-Aspartate <=> ADP + 4-Phospho-L-aspartate (R00480, EC 2.7.2.4). Catalysed by aspartate kinase: LK03_12270.
(2) 4-Phospho-L-aspartate => L-Aspartate 4-semialdehyde. L-Aspartate 4-semialdehyde + Orthophosphate + NADP+ <=> 4-Phospho-L-aspartate + NADPH + H+ (R02291, EC 1.2.1.11). Catalysed by aspartate-semialdehyde dehydrogenase: LK03_20765.
(3) L-Aspartate 4-semialdehyde <=> L-Homoserine. L-Homoserine + NAD+ <=> L-Aspartate 4-semialdehyde + NADH + H+ (R01773, EC 1.1.1.3). Catalysed by homoserine dehydrogenase: LK03_01055. Alternatively: L-Homoserine + NADP+ <=> L-Aspartate 4-semialdehyde + NADPH + H+ (R01775, EC 1.1.1.3). Catalysed by homoserine dehydrogenase: LK03_01055.
(4) L-Homoserine => O-Phospho-L-homoserine. ATP + L-Homoserine <=> ADP + O-Phospho-L-homoserine (R01771, EC 2.7.1.39). Catalysed by homoserine kinase type II: LK03_06575.
(5) O-Phospho-L-homoserine => L-Threonine. O-Phospho-L-homoserine + H2O <=> L-Threonine + Orthophosphate (R01466, EC 4.2.3.1). Catalysed by threonine synthase: LK03_01050.

[Serine biosynthesis, glycerate-3P => serine (module M00020, complete in this genome)]
(1) 3-Phospho-D-glycerate <=> 3-Phosphonooxypyruvate. 3-Phospho-D-glycerate + NAD+ <=> 3-Phosphonooxypyruvate + NADH + H+ (R01513, EC 1.1.1.95). Catalysed by D-3-phosphoglycerate dehydrogenase / 2-oxoglutarate reductase: LK03_04920, LK03_17550.
(2) 3-Phosphonooxypyruvate <=> O-Phospho-L-serine. O-Phospho-L-serine + 2-Oxoglutarate <=> 3-Phosphonooxypyruvate + L-Glutamate (R04173, EC 2.6.1.52). Catalysed by phosphoserine aminotransferase: LK03_11885.
(3) O-Phospho-L-serine => L-Serine. O-Phospho-L-serine + H2O <=> L-Serine + Orthophosphate (R00582, EC 3.1.3.3). Catalysed by phosphoserine phosphatase: LK03_03280.

[Betaine biosynthesis, choline => betaine (module M00555, complete in this genome)]
(1) Choline => Betaine aldehyde. Choline + Acceptor <=> Betaine aldehyde + Reduced acceptor (R01025, EC 1.1.99.1). Catalysed by choline dehydrogenase: LK03_07265.
(2) Betaine aldehyde => Betaine. Betaine aldehyde + NAD+ + H2O <=> Betaine + NADH + 2 H+ (R02565, EC 1.2.1.8). Catalysed by betaine-aldehyde dehydrogenase: LK03_07270. Alternatively: Betaine aldehyde + NADP+ + H2O <=> Betaine + NADPH + 2 H+ (R02566, EC 1.2.1.8). Catalysed by betaine-aldehyde dehydrogenase: LK03_07270.

[Glycine cleavage system (module M00621, complete in this genome)]
(1) Glycine + Lipoylprotein <=> [Protein]-S8-aminomethyldihydrolipoyllysine + CO2 (R03425, EC 1.4.4.2). Catalysed by glycine cleavage system P protein (glycine dehydrogenase): LK03_10285.
(2) [Protein]-S8-aminomethyldihydrolipoyllysine + Tetrahydrofolate <=> Dihydrolipoylprotein + 5,10-Methylenetetrahydrofolate + Ammonia (R04125, EC 2.1.2.10). Catalysed by glycine cleavage system T protein (aminomethyltransferase): gcvT (LK03_10280), LK03_05175.
(3) Dihydrolipoylprotein => Lipoylprotein. Dihydrolipoylprotein + NAD+ <=> Lipoylprotein + NADH + H+ (R03815, EC 1.8.1.4). Catalysed by dihydrolipoyl dehydrogenase: LK03_14080, LK03_12385.
(4) From the substrate of step 2: Glycine + Tetrahydrofolate => Ammonia + 5,10-Methylenetetrahydrofolate. Glycine + Tetrahydrofolate + NAD+ <=> 5,10-Methylenetetrahydrofolate + Ammonia + CO2 + NADH + H+ (R01221, EC 1.4.1.27). Catalysed by glycine cleavage system P protein (glycine dehydrogenase): LK03_10285; dihydrolipoyl dehydrogenase: LK03_14080, LK03_12385; glycine cleavage system T protein (aminomethyltransferase): gcvT, LK03_05175; glycine cleavage system H protein: LK03_10290, LK03_05170.

[Further reactions]
L-Aspartate 4-semialdehyde => L-2,4-Diaminobutanoate. L-Glutamate + L-Aspartate 4-semialdehyde <=> 2-Oxoglutarate + L-2,4-Diaminobutanoate (R06977, EC 2.6.1.76). Catalysed by diaminobutyrate-2-oxoglutarate transaminase: LK03_13045.
L-Cystathionine <=> L-Cysteine. L-Cystathionine + H2O <=> L-Cysteine + Ammonia + 2-Oxobutanoate (R01001, EC 4.4.1.1). Catalysed by cystathionine gamma-lyase: LK03_12040.
L-Threonine <=> Glycine. L-Threonine <=> Glycine + Acetaldehyde (R00751, EC 4.1.2.48). Catalysed by threonine aldolase: LK03_04105.
Aminoacetone => Methylglyoxal. Aminoacetone + H2O + Oxygen <=> Methylglyoxal + Ammonia + Hydrogen peroxide (R02529, EC 1.4.3.4). Catalysed by monoamine oxidase: LK03_03595.
Glycine <=> L-Allothreonine. L-Allothreonine <=> Glycine + Acetaldehyde (R06171, EC 4.1.2.48). Catalysed by threonine aldolase: LK03_04105.
L-Threonine => 2-Oxobutanoate. L-Threonine <=> 2-Oxobutanoate + Ammonia (R00996, EC 4.3.1.19). Catalysed by threonine dehydratase: LK03_04890; L-serine/L-threonine ammonia-lyase: LK03_17360.
L-Serine => Phosphatidylserine. CDP-diacylglycerol + L-Serine <=> CMP + Phosphatidylserine (R01800, EC 2.7.8.8). Catalysed by CDP-diacylglycerol---serine O-phosphatidyltransferase: pssA (LK03_19165); CDP-diacylglycerol---serine O-phosphatidyltransferase: LK03_02420.
L-Serine => L-Tryptophan. L-Serine + Indoleglycerol phosphate <=> L-Tryptophan + D-Glyceraldehyde 3-phosphate + H2O (R02722, EC 4.2.1.20). Catalysed by tryptophan synthase alpha chain: trpA (LK03_06415); tryptophan synthase beta chain: LK03_06420.
D-Glycerate <=> Hydroxypyruvate. D-Glycerate + NAD+ <=> Hydroxypyruvate + NADH + H+ (R01388, EC 1.1.1.29, 1.1.1.81). Catalysed by glycerate dehydrogenase: LK03_09460; glyoxylate/hydroxypyruvate/2-ketogluconate reductase: LK03_09810.
D-Glycerate <=> Hydroxypyruvate. D-Glycerate + NADP+ <=> Hydroxypyruvate + NADPH + H+ (R01392, EC 1.1.1.79, 1.1.1.81). Catalysed by glyoxylate/hydroxypyruvate/2-ketogluconate reductase: LK03_09810.
D-Glycerate => 2-Phospho-D-glycerate. D-Glycerate + ATP <=> 2-Phospho-D-glycerate + ADP (R08572, EC 2.7.1.165). Catalysed by glycerate 2-kinase: LK03_12970.
2-Phospho-D-glycerate <=> 3-Phospho-D-glycerate (R01518, EC 5.4.2.12). Catalysed by 2,3-bisphosphoglycerate-independent phosphoglycerate mutase: LK03_07300.

[Compounds on the reference map, across all species]
CO2; Ammonia; Pyruvate; Glycine; Glyoxylate; L-Aspartate; L-Serine; L-Tryptophan; L-Cysteine; Tetrahydrofolate; 2-Oxobutanoate; Choline; 5,10-Methylenetetrahydrofolate; Hydroxypyruvate; L-Threonine; 3-Phospho-D-glycerate; Sarcosine; D-Glycerate; L-Homoserine; Creatine; 5-Aminolevulinate; L-Aspartate 4-semialdehyde; Methylglyoxal; Betaine aldehyde; Guanidinoacetate; 2-Phospho-D-glycerate; Betaine; D-Serine; 1,3-Diaminopropane; O-Phospho-L-serine; N,N-Dimethylglycine; O-Phospho-L-homoserine; [Protein]-S8-aminomethyldihydrolipoyllysine; Aminoacetone; Lipoylprotein; L-Cystathionine; Phosphatidylserine; Dihydrolipoylprotein; 4-Phospho-L-aspartate; (R)-1-Aminopropan-2-ol; 3-Phosphonooxypyruvate; L-2,4-Diaminobutanoate; L-2-Amino-3-oxobutanoic acid; L-Allothreonine; Ectoine; N(gamma)-Acetyldiaminobutyrate; 5-Hydroxyectoine; N(alpha)-Acetyl-L-2,4-diaminobutyrate

[Modules complete in this genome]
Serine biosynthesis, glycerate-3P => serine (M00020)
Threonine biosynthesis, aspartate => homoserine => threonine (M00018)
Betaine biosynthesis, choline => betaine (M00555)
Glycine cleavage system (M00621)
Betaine degradation, bacteria, betaine => pyruvate (M00975)

[Related pathways]
Glycolysis / Gluconeogenesis; Citrate cycle (TCA cycle); Purine metabolism; Alanine, aspartate and glutamate metabolism; Cysteine and methionine metabolism; Valine, leucine and isoleucine biosynthesis; Lysine biosynthesis; Arginine and proline metabolism; Cyanoamino acid metabolism; D-Amino acid metabolism; Glycerophospholipid metabolism; Pyruvate metabolism; Glyoxylate and dicarboxylate metabolism; Propanoate metabolism; Methane metabolism; Porphyrin metabolism; Sulfur metabolism
